# Chromatin organisation > DNA methylation > ROS1-mediated DNA demethylation

Organism: Miscanthus sinensis
Source: MapMan bin assignment (PLAZA 5.0)

Chromatin organisation > DNA methylation > ROS1-mediated DNA demethylation > methylcytosine-specific DNA glycosylase (ROS1) (9):
Misin07G374100, Misin14G079500, Misin12G232400, Misin15G097800, Misin02G162000, Misin12G228700, Misin17G159200, Misin07G374400, Misin08G138700

Chromatin organisation > DNA methylation > ROS1-mediated DNA demethylation > ROS1-recruitment complex (8):
- Misin11G081700
- MisinT084300
- Misin12G084600
- Misin12G199000
- Misin08G058800
- Misin11G267200
- Misin11G218500
- MisinT473600

Chromatin organisation > DNA methylation > ROS1-mediated DNA demethylation > regulatory factor (MEM1) (2):
Misin05G197800 Misin06G182900

Identifier: 12.5.3
Parent bin: Chromatin organisation > DNA methylation
Child terms with annotated genes: Chromatin organisation > DNA methylation > ROS1-mediated DNA demethylation > methylcytosine-specific DNA glycosylase (ROS1) (9); Chromatin organisation > DNA methylation > ROS1-mediated DNA demethylation > ROS1-recruitment complex (8); Chromatin organisation > DNA methylation > ROS1-mediated DNA demethylation > regulatory factor (MEM1) (2)
